Organism: Pectobacterium fontis. Proteins placed by automatic annotation (unreviewed entries).

Sub-pathway: FMN from riboflavin (ATP route)
Step 1 of 1: riboflavin kinase (EC 2.7.1.26); FAD synthase (EC 2.7.7.2). Genes: OI69_06415 (A0A7V8IK37)
  riboflavin + ATP = FMN + ADP + H(+) [RHEA:14357]
  FMN + ATP + H(+) = FAD + diphosphate [RHEA:17237]

Pathway: FMN biosynthesis (cofactor biosynthesis) in Pectobacterium fontis.
